UMP biosynthesis via de novo pathway in Methanofollis aquaemaris

Class: Pyrimidine metabolism. Proteins placed by automatic annotation (unreviewed entries).

Sub-pathway: (S)-dihydroorotate from bicarbonate
Step 1 of 3: carbamoyl-phosphate synthase (glutamine-hydrolyzing) (EC 6.3.5.5); glutaminase (EC 3.5.1.2). Genes: carA (RJ40_00035, A0A8A3S0U9)
  hydrogencarbonate + L-glutamine + 2 ATP + H2O = carbamoyl phosphate + L-glutamate + 2 ADP + phosphate + 2 H(+) [RHEA:18633]
  L-glutamine + H2O = L-glutamate + NH4(+) [RHEA:15889]
Step 1 of 3: carbamoyl-phosphate synthase (glutamine-hydrolyzing) (EC 6.3.5.5); carbamoyl-phosphate synthase (ammonia) (EC 6.3.4.16). Genes: carB (RJ40_00030, A0A8A3S2G9)
  hydrogencarbonate + L-glutamine + 2 ATP + H2O = carbamoyl phosphate + L-glutamate + 2 ADP + phosphate + 2 H(+) [RHEA:18633]
  hydrogencarbonate + NH4(+) + 2 ATP = carbamoyl phosphate + 2 ADP + phosphate + 2 H(+) [RHEA:18029]
Step 2 of 3: aspartate carbamoyltransferase (EC 2.1.3.2). Genes: pyrB (RJ40_10120, A0A8A3S7J1)
  carbamoyl phosphate + L-aspartate = N-carbamoyl-L-aspartate + phosphate + H(+) [RHEA:20013]

Sub-pathway: UMP from orotate
Step 1 of 2: orotate phosphoribosyltransferase (EC 2.4.2.10). Genes: pyrE (RJ40_12815, A0A8A3S8F1)
  orotidine 5'-phosphate + diphosphate = orotate + 5-phospho-alpha-D-ribose 1-diphosphate [RHEA:10380]

Not placed at a step:
Member. Genes: pyrD (RJ40_11405, A0A8A3S702)
  (S)-dihydroorotate + A = orotate + AH2 [RHEA:18073]
Other members. Genes: pyrF (RJ40_08515, A0A8A3S6I4), pyrK (RJ40_11400, A0A8A3S976)
